Organism: Jatropha curcas

Inferred computationally, by protein orthology, from the curated rice pathway; names of forms and residue numbers follow that pathway's proteins.

Steps in order:

Step 1: geranylgeranyl diphosphate->syn-copalyl diphosphate
Inputs: geranylgeranyl diphosphate
Outputs: syn-copalyl diphosphate
Compartment: plastid stroma
Catalyst: JcCA0046021.10
Where:
  geranylgeranyl diphosphate = 2-trans,6-trans,10-trans-geranylgeranyl diphosphate
  syn-copalyl diphosphate = 5alpha,9beta,10alpha-labda-8(20),13-dien-15-yl diphosphate
Leads to: step 2

Step 2: syn-copalyl diphosphate->9beta-pimara-7,15-diene
Inputs: syn-copalyl diphosphate
Outputs: 9beta-pimara-7,15-diene
Compartment: plastid stroma
Catalyst: Homologues of ent-sandaracopimaradiene synthase (LOC_OS12G30824.1)
Where:
  Homologues of ent-sandaracopimaradiene synthase (LOC_OS12G30824.1) = any of JcCA0317641.10, JcCA0012181.10
Leads to: step 3

Step 3: 9beta-pimara-7,15-diene->3beta-Hydroxy-9beta-pimara-7,15-diene-19,6beta-olide
Inputs: 9beta-pimara-7,15-diene
Outputs: 3beta-Hydroxy-9beta-pimara-7,15-diene-19,6beta-olide
Compartment: plastid stroma
Catalyst: Homologues of cytochrome P450 (LOC_OS04G10160.1), aromatase activity (EC 1.14.14.14)
Where:
  Homologues of cytochrome P450 (LOC_OS04G10160.1) = any of JcCB0003071.10, JcCA0011081.20, JcCA0141621.10, JcCA0151631.20, JcCD0049678.10, JcCB0420261.10, JcCA0123251.10, JcCA0134061.10, JcCA0153521.30, JcCA0029811.10, JcCB0175211.10, JcCB0521021.10, JcCA0015371.10, JcCA0304601.10, JcCB0054631.10, JcCB0166761.10, JcCA0223841.10, JcCB0119211.20, JcCB0537261.10, JcCA0301341.10, JcCA0241141.10, JcCB0254461.20, JcCA0060021.10, JcCB0021881.20, JcCB0443791.10, JcCA0094041.10, JcCA0045771.10, JcCD0001888.10, JcCA0137661.20, JcCB0542951.10, JcCA0282051.10, JcCA0021071.10, JcCA0267751.10, JcCA0019181.10, JcCA0265271.10, JcCA0290321.10, JcCB0047811.10, JcCB0152991.10, JcCB0176751.10, JcCB0303031.20, JcCA0316031.20, JcCA0077481.10, JcCA0142841.10, JcCB0166851.10, JcCA0154731.20, JcCB0201851.20, JcCA0245461.10, JcCA0116831.10, JcCA0126681.10, JcCB0040361.20, JcCB0054381.10, JcCB0821811.10, JcCA0313091.10, JcCA0309451.10
Leads to: step 4

Step 4: 3beta-Hydroxy-9beta-pimara-7,15-diene-19,6beta-olide->momilactone A
Inputs: 3beta-Hydroxy-9beta-pimara-7,15-diene-19,6beta-olide
Outputs: momilactone A
Compartment: plastid stroma
Catalyst: Homologues of sex determination protein tasselseed-2 (LOC_OS04G10010.1)
Where:
  Homologues of sex determination protein tasselseed-2 (LOC_OS04G10010.1) = any of JcCB0694781.10, JcCB0086431.10, JcCB0373891.10, JcCB0119431.20

Participating genes (61): JcCA0011081.20, JcCA0012181.10, JcCA0015371.10, JcCA0019181.10, JcCA0021071.10, JcCA0029811.10, JcCA0045771.10, JcCA0046021.10, JcCA0060021.10, JcCA0077481.10, JcCA0094041.10, JcCA0116831.10, JcCA0123251.10, JcCA0126681.10, JcCA0134061.10, JcCA0137661.20, JcCA0141621.10, JcCA0142841.10, JcCA0151631.20, JcCA0153521.30, JcCA0154731.20, JcCA0223841.10, JcCA0241141.10, JcCA0245461.10, JcCA0265271.10, JcCA0267751.10, JcCA0282051.10, JcCA0290321.10, JcCA0301341.10, JcCA0304601.10, JcCA0309451.10, JcCA0313091.10, JcCA0316031.20, JcCA0317641.10, JcCB0003071.10, JcCB0021881.20, JcCB0040361.20, JcCB0047811.10, JcCB0054381.10, JcCB0054631.10, JcCB0086431.10, JcCB0119211.20, JcCB0119431.20, JcCB0152991.10, JcCB0166761.10, JcCB0166851.10, JcCB0175211.10, JcCB0176751.10, JcCB0201851.20, JcCB0254461.20, JcCB0303031.20, JcCB0373891.10, JcCB0420261.10, JcCB0443791.10, JcCB0521021.10, JcCB0537261.10, JcCB0542951.10, JcCB0694781.10, JcCB0821811.10, JcCD0001888.10, JcCD0049678.10

Name of the pathway: Momilactone biosynthesis
Plant Reactome R-JCU-1119308; GO: diterpene phytoalexin biosynthetic process (GO:0051502)

Parent pathway: Secondary metabolism